Protoheme biosynthesis in Pseudoruegeria aquimaris

Class: Porphyrin-containing compound metabolism. Proteins placed by automatic annotation (unreviewed entries).

Sub-pathway: protoheme from protoporphyrin-IX
Step 1 of 1: protoporphyrin ferrochelatase (EC 4.98.1.1); coproporphyrin ferrochelatase (EC 4.99.1.9). Genes: hemH (PSA7680_01060, A0A1Y5RV38)
  heme b + 2 H(+) = protoporphyrin IX + Fe(2+) [RHEA:22584]
  Fe-coproporphyrin III + 2 H(+) = coproporphyrin III + Fe(2+) [RHEA:49572]
